A KEGG organism pathway
Organism: Empedobacter brevis (Prokaryotes > Bacteria > Bacteroidota > Empedobacter)
Genes are placed on KEGG's reference pathway by orthology. The organism may not use every step.

Reaction sequence 1 (genes listed for only part of it)
(1) CO2 + D-Ribulose 1,5-bisphosphate => 3-Phospho-D-glycerate. Reaction R00024. No gene is listed for this step.
(2) 3-Phospho-D-glycerate => 3-Phospho-D-glyceroyl phosphate. ATP + 3-Phospho-D-glycerate <=> ADP + 3-Phospho-D-glyceroyl phosphate (R01512, EC 2.7.2.3). Catalysed by phosphoglycerate kinase: F0358_04560.
(3) 3-Phospho-D-glyceroyl phosphate => D-Glyceraldehyde 3-phosphate. D-Glyceraldehyde 3-phosphate + Orthophosphate + NAD+ <=> 3-Phospho-D-glyceroyl phosphate + NADH + H+ (R01061, EC 1.2.1.12). Catalysed by glyceraldehyde 3-phosphate dehydrogenase (phosphorylating): F0358_00870, gap (F0358_11025).
(4) D-Glyceraldehyde 3-phosphate <=> Glycerone phosphate (R01015, EC 5.3.1.1). Catalysed by triosephosphate isomerase (TIM): F0358_01565.
(5) D-Glyceraldehyde 3-phosphate + Glycerone phosphate => D-Fructose 1,6-bisphosphate. D-Fructose 1,6-bisphosphate <=> Glycerone phosphate + D-Glyceraldehyde 3-phosphate (R01068, EC 4.1.2.13). Catalysed by fructose-bisphosphate aldolase, class II: fbaA (F0358_07805).
(6) D-Fructose 1,6-bisphosphate => D-Fructose 6-phosphate. D-Fructose 1,6-bisphosphate + H2O <=> D-Fructose 6-phosphate + Orthophosphate (R00762, EC 3.1.3.11). Catalysed by fructose-1,6-bisphosphatase I: F0358_03610.
(7) D-Fructose 6-phosphate + D-Glyceraldehyde 3-phosphate <=> D-Erythrose 4-phosphate + D-Xylulose 5-phosphate (R01067, EC 2.2.1.1). Catalysed by transketolase: F0358_07965, F0358_07980.
(8) D-Erythrose 4-phosphate + Glycerone phosphate => Sedoheptulose 1,7-bisphosphate. Sedoheptulose 1,7-bisphosphate <=> Glycerone phosphate + D-Erythrose 4-phosphate (R01829, EC 4.1.2.13). Catalysed by fructose-bisphosphate aldolase, class II: fbaA.
(9) From the product of step 7: D-Erythrose 4-phosphate + D-Fructose 6-phosphate => Sedoheptulose 7-phosphate + D-Glyceraldehyde 3-phosphate. Sedoheptulose 7-phosphate + D-Glyceraldehyde 3-phosphate <=> D-Erythrose 4-phosphate + D-Fructose 6-phosphate (R08575, EC 2.2.1.2). Catalysed by transaldolase: fsa (F0358_14375).
(10) From the product of step 8: Sedoheptulose 1,7-bisphosphate => Sedoheptulose 7-phosphate. Reaction R01845. No gene is listed for this step.
(11) Sedoheptulose 7-phosphate + D-Glyceraldehyde 3-phosphate <=> D-Ribose 5-phosphate + D-Xylulose 5-phosphate (R01641, EC 2.2.1.1). Catalysed by transketolase: F0358_07965, F0358_07980.
(12) D-Ribose 5-phosphate <=> D-Ribulose 5-phosphate (R01056, EC 5.3.1.6). Catalysed by ribose 5-phosphate isomerase B: rpiB (F0358_04555).
(13) From the product of step 11: D-Xylulose 5-phosphate => D-Ribulose 5-phosphate. D-Ribulose 5-phosphate <=> D-Xylulose 5-phosphate (R01529, EC 5.1.3.1). Catalysed by ribulose-phosphate 3-epimerase: F0358_06820.
(14) D-Ribulose 5-phosphate => D-Ribulose 1,5-bisphosphate. Reaction R01523. No gene is listed for this step.

Reaction sequence 2 (genes listed for only part of it)
(1) Phosphoenolpyruvate => Oxaloacetate. Orthophosphate + Oxaloacetate <=> H2O + Phosphoenolpyruvate + CO2 (R00345, EC 4.1.1.31). Catalysed by phosphoenolpyruvate carboxylase: F0358_04960.
(2) Oxaloacetate <=> L-Aspartate. Reaction R00355. No gene is listed for this step.
(3) L-Aspartate <=> Oxaloacetate. Reaction R00355. No gene is listed for this step.
(4) Oxaloacetate => Phosphoenolpyruvate. ATP + Oxaloacetate <=> ADP + Phosphoenolpyruvate + CO2 (R00341, EC 4.1.1.49). Catalysed by phosphoenolpyruvate carboxykinase (ATP): pckA (F0358_04280).

Further reactions
- (S)-Malate <=> Pyruvate + CO2. (S)-Malate + NADP+ <=> Pyruvate + CO2 + NADPH + H+ (R00216, EC 1.1.1.40). Catalysed by malate dehydrogenase (oxaloacetate-decarboxylating)(NADP+): F0358_01825.

The pathway described above: Carbon fixation in photosynthetic organisms - Empedobacter brevis
KEGG pathway ebv00710
Class: Metabolism > Energy metabolism
